One subsystem of Gut microbiome atlas model msp_0487, a genome-scale metabolic model of unclassified Clostridiales 5 (metagenomic species pangenome msp_0487): 4 reactions.
The model file names no subsystems; reactions are grouped by the subsystem or pathway that their identifiers have in BiGG, VMH, KEGG or MetaCyc, so a group may be only a fragment of its pathway.

reaction | equation | compartment | EC | gene rule | PMID
Benzoyl phosphate phosphohydrolase | H2O + Benzoyl phosphate => Phosphate + 2 H+ + Benzoate | cytosol | 3.6.1.7 | - | -
Nitrile aminohydrolase | 2 H2O + Cyanobenzene <=> NH3 + Benzoate | cytosol | 3.5.5.1 | - | -
4-Nitrophenyl phosphate phosphohydrolase | H2O + 4-Nitrophenyl phosphate => Phosphate + H+ + PNP | cytosol | 3.1.3.1, 3.1.3.2, 3.1.3.41 | - | -
Acylamide aminohydrolase | H2O + Benzamide => NH3 + Benzoate | cytosol | 3.5.1.4 | - | -

Subsystem: Aminobenzoate degradation